L-phenylalanine biosynthesis in Nicotiana tabacum

Class: Amino-acid biosynthesis. Proteins placed by automatic annotation (unreviewed entries).

Sub-pathway: L-phenylalanine from L-arogenate
Step 1 of 1: arogenate dehydratase (EC 4.2.1.91). Genes: LOC107783107 (A0A1S3Z5D8), LOC107816404 (A0A1S4C8Z5), LOC107817057 (A0A1S4CB01), LOC107829564 (A0A1S4DGK7)
  L-arogenate + H(+) = L-phenylalanine + CO2 + H2O [RHEA:12536]

Sub-pathway: phenylpyruvate from prephenate
Step 1 of 1: prephenate dehydratase (EC 4.2.1.51); arogenate dehydratase (EC 4.2.1.91). Genes: LOC107767889 (A0A1S3XRA9), LOC107796572 (A0A1S4ADU9), LOC107805165 (A0A1S4B702)
  prephenate + H(+) = 3-phenylpyruvate + CO2 + H2O [RHEA:21648]
  L-arogenate + H(+) = L-phenylalanine + CO2 + H2O [RHEA:12536]

Not placed at a step:
Other members. Genes: LOC107785483 (A0AC58T846)
